EMBL GEMs Bacillus marisflavi JCM 11544: Reactions with no subsystem
Organism: Bacillus marisflavi JCM 11544
22 reactions and 18 genes.

1. Alcohol dehydrogenase (propanol) (ALCD3), EC 1.1.1.202
   Nicotinamide adenine dinucleotide + 1-Propanol <=> H+ + Nicotinamide adenine dinucleotide - reduced + Propanal  (cytosol)
   Genes: WP_053428618.1

2. 3 hydroxyacyl CoA dehydratase  3 hydroxydodecanoyl CoA (ECOAH5_2)
   (S)-3-Hydroxydodecanoyl-CoA <=> H2O + Trans Dodec 2 enoyl CoA  (cytosol)
   Genes: WP_053426391.1 or K6T23_RS08155 [WP_053427597_1]

3. NAD(P)H-flavin oxidoreductase (FLDO), EC 1.5.1.39
   Reduced FMN + Nicotinamide adenine dinucleotide phosphate => FMN + H+ + Nicotinamide adenine dinucleotide phosphate - reduced  (cytosol)
   Genes: WP_053427844.1

4. Glutathione peroxidase (GTHPe_1)
   Oxidized glutathione + 2 H2O <=> 2 Reduced glutathione + Hydrogen peroxide  (extracellular space)
   Genes: WP_053427862.1

5. 3 hydroxyacyl CoA dehydrogenase  acetoacetyl CoA (HACD1_2)
   Acetoacetyl-CoA + H+ + Nicotinamide adenine dinucleotide - reduced <=> Nicotinamide adenine dinucleotide + S 3 Hydroxybutyryl CoA  (cytosol)
   Genes: WP_053429672.1 or WP_082347023.1

6. 3 hydroxyacyl CoA dehydratase  3 hydroxybutanoyl CoA (ECOAH1_2)
   S 3 Hydroxybutyryl CoA <=> Crotonoyl-CoA + H2O  (cytosol)
   Genes: WP_053426391.1 or K6T23_RS08155 [WP_053427597_1]

7. IMP cyclohydrolase (ICH), EC 3.5.4.10
   5-Formamido-1-(5-phospho-D-ribosyl)imidazole-4-carboxamide => H2O + IMP  (cytosol)
   Genes: WP_053428908.1

8. 3-ketoacyl-CoA thiolase (KAT2), EC 2.3.1.9
   3-Oxohexanoyl-CoA + Coenzyme A => Acetyl-CoA + Butanoyl-CoA  (cytosol)
   Genes: WP_053427832.1

9. 3-ketoacyl-CoA thiolase (KAT3), EC 2.3.1.9
   3-Oxooctanoyl-CoA + Coenzyme A => Acetyl-CoA + Hexanoyl-CoA (n-C6:0CoA)  (cytosol)
   Genes: WP_053427832.1

10. 3-ketoacyl-CoA thiolase (KAT4), EC 2.3.1.9
   3-Oxodecanoyl-CoA + Coenzyme A => Acetyl-CoA + Octanoyl-CoA (n-C8:0CoA)  (cytosol)
   Genes: WP_053427832.1

11. 3-ketoacyl-CoA thiolase (KAT5), EC 2.3.1.9
   3-Oxododecanoyl-CoA + Coenzyme A => Acetyl-CoA + Decanoyl-CoA (n-C10:0CoA)  (cytosol)
   Genes: WP_053427832.1

12. 3-ketoacyl-CoA thiolase (KAT6), EC 2.3.1.9
   3-Oxotetradecanoyl-CoA + Coenzyme A => Acetyl-CoA + Dodecanoyl-CoA (n-C12:0CoA)  (cytosol)
   Genes: WP_053427832.1

13. 3-ketoacyl-CoA thiolase (KAT7), EC 2.3.1.9
   3-Oxohexadecanoyl-CoA + Coenzyme A => Acetyl-CoA + Tetradecanoyl-CoA (n-C14:0CoA)  (cytosol)
   Genes: WP_053427832.1

14. Methylmalonate semialdehyde dehydrogenase (MMSAD1_1)
   Coenzyme A + Nicotinamide adenine dinucleotide + 2R 2 Methyl 3 oxopropanoate => CO2 + Nicotinamide adenine dinucleotide - reduced + Propanoyl-CoA  (cytosol)
   Genes: WP_053427920.1

15. Nicotinate phosphoribosyltransferase (NCTPPRT)
   Nicotinate D-ribonucleotide + Diphosphate <=> H+ + Nicotinate + 5-Phospho-alpha-D-ribose 1-diphosphate  (cytosol)
   Genes: WP_053429459.1

16. Phosphoglycerate kinase (PGK_1)
   3-Phospho-D-glyceroyl phosphate + ADP <=> 3-Phospho-D-glycerate + ATP  (cytosol)
   Genes: K6T23_RS18100 [WP_048013385_1]

17. Phosphoglycerate mutase (PGM_1), EC 5.4.2.12
   3-Phospho-D-glycerate <=> D-Glycerate 2-phosphate  (cytosol)
   Genes: WP_053429170.1 or WP_082346721.1

18. Cystathionine g lyase (CYSTGL_1)
   H2O + L Cystathionine => 2-Oxobutanoate + L-Cysteine + Ammonium  (cytosol)
   Genes: WP_053426493.1

19. O succinylhomoserine lyase  L cysteine (SHSL1_1)
   L-Cysteine + O-Succinyl-L-homoserine => H+ + Succinate + L Cystathionine  (cytosol)
   Genes: WP_053427172.1

20. Cystathionine b lyase (CYSTL_1)
   H2O + L Cystathionine => L-Homocysteine + Ammonium + Pyruvate  (cytosol)
   Genes: WP_053427171.1

21. Cystathionine b synthase (CYSTS_2)
   L-Homocysteine + L-Serine => H2O + L Cystathionine  (cytosol)
   Genes: WP_053426492.1

22. Biomass reaction (Growth)
   0.000215957 10-Formyltetrahydrofolate + 0.497466 L-Alanine + 0.000215957 S-Adenosyl-L-methionine + 0.286451 L-Arginine + 0.233442 L-Asparagine + 0.233442 L-Aspartate + 52.4155 ATP + 0.00504062 Calcium + 0.00504062 Chloride + 0.000557809 Coenzyme A + 9.68419e-05 Co2+ + 0.129292 CTP + 0.000686609 Cu2+ + 0.0886878 L-Cysteine + 0.0253397 DATP + 0.0261638 DCTP + 0.0261638 DGTP + 0.0253397 DTTP + 0.000215957 Flavin adenine dinucleotide oxidized + 0.00650293 Fe2+ + 0.00756142 Fe3+ + 0.254849 L-Glutamine + 0.254849 L-Glutamate + 0.59329 Glycine + 0.208303 GTP + 47.0666 H2O + 0.0917461 L-Histidine + 0.281354 L-Isoleucine + 0.189029 Potassium + 0.436303 L-Leucine + 0.332324 L-Lysine + 0.148832 L-Methionine + 0.00840103 Magnesium + 0.000215957 5,10-Methylenetetrahydrofolate + 0.000669178 Mn2+ + 9.68419e-05 Menaquinol 8 + 0.00177318 Nicotinamide adenine dinucleotide + 0.000432883 Nicotinamide adenine dinucleotide phosphate + 0.179414 L-Phenylalanine + 0.214074 L-Proline + 0.000215957 Pyridoxal 5'-phosphate + 0.000215957 Riboflavin + 0.208977 L-Serine + 0.004201 Sulfate + 0.000215957 5,6,7,8-Tetrahydrofolate + 0.000215957 Thiamine diphosphate + 0.245675 L-Threonine + 0.0550478 L-Tryptophan + 0.133541 L-Tyrosine + 0.0968419 Undecaprenyl-diphospho-N-acetylmuramoyl-(N-acetylglucosamine)-L-ala-D-glu-meso-2,6-diaminopimeloyl-D-ala-D-ala + 0.139553 UTP + 0.409798 L-Valine + 0.000330231 Zinc => 52.2462 ADP + 52.2462 H+ + 52.242 Phosphate + 0.749462 Diphosphate  (cytosol)